Phospholipid metabolism in Maritimibacter harenae

Class: Lipid metabolism. Proteins placed by automatic annotation (unreviewed entries).

Member: acyl phosphate:glycerol-3-phosphate acyltransferase (EC 2.3.1.275). Genes: plsY (GQE99_10810, A0A845M0D4)
  an acyl phosphate + sn-glycerol 3-phosphate = a 1-acyl-sn-glycero-3-phosphate + phosphate [RHEA:34075]
Member: phosphate acyltransferase (EC 2.3.1.274). Genes: plsX (GQE99_07805, A0A845M179)
  a fatty acyl-[ACP] + phosphate = an acyl phosphate + holo-[ACP] [RHEA:42292]
